Organism: Durio zibethinus
Source: MapMan bin assignment (PLAZA 5.0)

Genes assigned to this bin (1):
- Duzib264G1267

MapMan bin: Photosynthesis > photophosphorylation > photosystem II > PS-II complex > oxygen-evolving center (OEC) extrinsic components > component OEC23/PsbP
Identifier: 1.1.1.2.2.2
Parent bin: Photosynthesis > photophosphorylation > photosystem II > PS-II complex > oxygen-evolving center (OEC) extrinsic components
